Phospholipid metabolism in Ancylomarina subtilis

Class: Lipid metabolism. Proteins placed by automatic annotation (unreviewed entries).

Member: acyl phosphate:glycerol-3-phosphate acyltransferase (EC 2.3.1.275). Genes: plsY (EV201_0342, A0A4Q7VID9)
  an acyl phosphate + sn-glycerol 3-phosphate = a 1-acyl-sn-glycero-3-phosphate + phosphate [RHEA:34075]
